Inositol phosphate metabolism - Candidatus Protofrankia datiscae
KEGG pathway fsy00562
Organism: Candidatus Protofrankia datiscae (Prokaryotes > Bacteria > Actinomycetota > Protofrankia)
Projected from a reference pathway through KEGG orthologs, so not all of it need apply to this organism.
Class: Metabolism > Carbohydrate metabolism

Reactions
  1D-myo-Inositol 3-phosphate => myo-Inositol. 1D-myo-Inositol 3-phosphate + H2O <=> myo-Inositol + Orthophosphate (R01187, EC 3.1.3.25). Catalysed by myo-inositol-1(or 4)-monophosphatase: FsymDg_1804.
  Inositol 1-phosphate => myo-Inositol. Inositol 1-phosphate + H2O <=> myo-Inositol + Orthophosphate (R01185, EC 3.1.3.25). Catalysed by myo-inositol-1(or 4)-monophosphatase: FsymDg_1804.
  Glycerone phosphate => D-Glyceraldehyde 3-phosphate. D-Glyceraldehyde 3-phosphate <=> Glycerone phosphate (R01015, EC 5.3.1.1). Catalysed by triosephosphate isomerase (TIM): FsymDg_1699.
  1D-myo-Inositol 3-phosphate => 1-Phosphatidyl-1D-myo-inositol 3-phosphate. 1D-myo-Inositol 3-phosphate + CDP-diacylglycerol <=> 1-Phosphatidyl-1D-myo-inositol 3-phosphate + CMP (R13328, EC 2.7.8.-). Catalysed by phosphatidylinositol phosphate synthase: FsymDg_2559.
  myo-Inositol 4-phosphate => myo-Inositol. myo-Inositol 4-phosphate + H2O <=> myo-Inositol + Orthophosphate (R01186, EC 3.1.3.25). Catalysed by myo-inositol-1(or 4)-monophosphatase: FsymDg_1804.
  D-Glucose 6-phosphate <=> 1D-myo-Inositol 3-phosphate (R07324, EC 5.5.1.4). Catalysed by myo-inositol-1-phosphate synthase: FsymDg_4531.

Other genes on the map
  FsymDg_4247: phosphoesterase [K21302; EC 3.1.3.64]
